Methane metabolism in Slackia isoflavoniconvertens (metagenomic species pangenome msp_0794)
Subsystem of Gut microbiome atlas model msp_0794, a genome-scale metabolic model of Slackia isoflavoniconvertens (metagenomic species pangenome msp_0794). It holds 5 reactions.
The model file names no subsystems; reactions are grouped by the subsystem or pathway that their identifiers have in BiGG, VMH, KEGG or MetaCyc, so a group may be only a fragment of its pathway.

1. D-Fructose-1,6-bisphosphate 1-phosphohydrolase, EC 3.1.3.11
   H2O + D-fructose-1,6-bisphosphate -> Phosphate + H+ + D-fructose-6-phosphate  (cytosol)

2. D-Fructose-1,6-bisphosphate D-glyceraldehyde-3-phosphate-lyase, EC 4.1.2.13
   D-fructose-1,6-bisphosphate <-> Glycerone-phosphate + Glyceraldehyde3-phosphate  (cytosol)

3. carbon-monoxide,water:ferredoxin oxidoreductase, EC 1.2.7.4
   H2O + CO + Oxidizedferredoxin <-> CO2 + 3 H+ + Reducedferredoxin  (cytosol)

4. rxn07849, EC 1.2.99.5
   H2O + Formylmethanofuran <-> Formate + Methanofuran  (cytosol)

5. Formate:NADP+ oxidoreductase, EC 1.2.1.43
   NADP + Formate -> NADPH + CO2  (cytosol)